One subsystem of 228230.4 (emmamglass/ProbioticsAndWomensHealth), a genome-scale metabolic model of Mycolicibacterium canariasense: 3 reactions and 5 genes.
The model file names no subsystems; reactions are grouped by the subsystem or pathway that their identifiers have in BiGG, VMH, KEGG or MetaCyc, so a group may be only a fragment of its pathway.
The model names genes by KEGG entries, such as myn:MyAD_13020. These are probably homologs, not this organism's own genes.

- D-fructose-6-phosphate + Glyceraldehyde3-phosphate <=> D-Xylulose5-phosphate + D-Erythrose4-phosphate in the cytosol. Transketolase, Putative (EC 2.2.1.1), encoded by myn:MyAD_13020 or apv:Apar_0129.
- D-Erythrose4-phosphate + Glycerone-phosphate <=> Sedoheptulose 1,7-bisphosphate in the cytosol. Sedoheptulose 1,7-Bisphosphate D-Glyceraldehyde-3-Phosphate-Lyase (EC 4.1.2.-, 4.1.2.13), encoded by mgro:FZ046_08960 or mgo:AFA91_09545.
- 6-O-phosphonato-beta-D-fructofuranose + Phosphate => H2O + Acetylphosphate + D-Erythrose4-phosphate in the cytosol. D-fructose-6-phosphate D-erythrose-4-phosphate-lyase (adding phosphate, acetyl-phosphate-forming) (EC 4.1.2.22), encoded by msm:MSMEG_3611.

Subsystem: Carbon fixation in photosynthetic organisms